EMBL GEMs Roseovarius nubinhibens ISM: Anaplerotic Reactions
Organism: Roseovarius nubinhibens ISM
4 reactions and 6 genes.
The model file names no subsystems; reactions are grouped by the subsystem or pathway that their identifiers have in BiGG, VMH, KEGG or MetaCyc, so a group may be only a fragment of its pathway.

- L-Malate + Nicotinamide adenine dinucleotide phosphate → CO2 + Nicotinamide adenine dinucleotide phosphate - reduced + Pyruvate in the cytosol. Malic enzyme (NADP) (EC 1.1.1.40), encoded by WP_009813927.1 or WP_040618361.1.
- H2O + Diphosphate → H+ + 2 Phosphate in the cytosol. Inorganic diphosphatase (EC 3.6.1.1), encoded by WP_009812136.1 or WP_009812470.1 or WP_009815184.1.
- H2O + Inorganic triphosphate → H+ + Phosphate + Diphosphate in the cytosol. Inorganic triphosphatase (EC 3.6.1.25), encoded by WP_009812136.1 or WP_009815184.1.
- ATP + Oxaloacetate → ADP + CO2 + Phosphoenolpyruvate in the cytosol. Phosphoenolpyruvate carboxykinase (EC 4.1.1.49), encoded by WP_009814716.1.